Polypeptide chain elongation in Tuber magnatum

Class: Protein biosynthesis. Proteins placed by automatic annotation (unreviewed entries).

Member. Genes: C7212DRAFT_359147 (A0A317SHL3)
  ATP + H2O = ADP + phosphate + H(+) [RHEA:13065]
Other members. Genes: MEF1 (C7212DRAFT_363615, A0A317SQP4)
